Organism: Paenisporosarcina antarctica. Proteins placed by automatic annotation (unreviewed entries).

Sub-pathway: 1,4-dihydroxy-2-naphthoate from chorismate
Step 2 of 7: 2-succinyl-5-enolpyruvyl-6-hydroxy-3-cyclohexene-1-carboxylic-acid synthase (EC 2.2.1.9). Genes: menD (E2636_05430, A0A4P6ZYK6)
  isochorismate + 2-oxoglutarate + H(+) = 5-enolpyruvoyl-6-hydroxy-2-succinyl-cyclohex-3-ene-1-carboxylate + CO2 [RHEA:25593]
Step 3 of 7: 2-succinyl-6-hydroxy-2,4-cyclohexadiene-1-carboxylate synthase (EC 4.2.99.20). Genes: menH (E2636_05435, A0A4P7A2Q3)
  5-enolpyruvoyl-6-hydroxy-2-succinyl-cyclohex-3-ene-1-carboxylate = (1R,6R)-6-hydroxy-2-succinyl-cyclohexa-2,4-diene-1-carboxylate + pyruvate [RHEA:25597]
Step 4 of 7: o-succinylbenzoate synthase (EC 4.2.1.113). Genes: menC (E2636_12520, A0A4P6ZZZ2)
  (1R,6R)-6-hydroxy-2-succinyl-cyclohexa-2,4-diene-1-carboxylate = 2-succinylbenzoate + H2O [RHEA:10196]
Step 5 of 7: o-succinylbenzoate--CoA ligase (EC 6.2.1.26). Genes: menE (E2636_05445, A0A4P6ZWX8)
  2-succinylbenzoate + ATP + CoA = 2-succinylbenzoyl-CoA + AMP + diphosphate [RHEA:17009]
Step 6 of 7: 1,4-dihydroxy-2-naphthoyl-CoA synthase (EC 4.1.3.36). Genes: menB (E2636_05440, A0A4P6ZW73)
  2-succinylbenzoyl-CoA + H(+) = 1,4-dihydroxy-2-naphthoyl-CoA + H2O [RHEA:26562]

Not placed at a step:
Other members. Genes: menC (E2636_05450, A0A4P6ZWZ9)

Pathway: 1,4-dihydroxy-2-naphthoate biosynthesis (quinol/quinone metabolism) in Paenisporosarcina antarctica.
